Generation of precursor metabolites and energy

Organism: Brassica juncea
Source: Plant Reactome R-BJU-2961031; GO: generation of precursor metabolites and energy (GO:0006091)

Inferred computationally, by protein orthology, from the curated rice pathway; names of forms and residue numbers follow that pathway's proteins.

Parent pathway: Metabolism and regulation
Child pathways:
- Mitochondrial pyruvate metabolism
- TCA cycle (plant)

Participating genes (sub-pathways included) (66): BjuA01g00760S, BjuA02g07560S, BjuA02g30580S, BjuA02g41260S, BjuA02g43080S, BjuA03g18600S, BjuA03g30970S, BjuA03g36790S, BjuA03g45920S, BjuA03g54470S, BjuA03g56610S, BjuA04g01700S, BjuA04g27870S, BjuA05g15560S, BjuA05g28030S, BjuA05g33850S, BjuA06g06740S, BjuA06g14380S, BjuA06g37850S, BjuA06g40840S, BjuA07g00410S, BjuA07g17320S, BjuA07g19030S, BjuA08g01610S, BjuA08g18140S, BjuA08g18270S, BjuA08g27680S, BjuA09g52260S, BjuA09g58680S, BjuA09g61810S, BjuA09g68530S, BjuA10g10800S, BjuA10g24850S, BjuB01g04970S, BjuB01g11100S, BjuB01g48680S, BjuB02g12260S, BjuB02g13250S, BjuB02g28030S, BjuB02g43310S, BjuB02g56790S, BjuB02g65110S, BjuB03g00640S, BjuB03g48020S, BjuB03g55070S, BjuB04g02460S, BjuB04g07460S, BjuB04g33480S, BjuB05g33730S, BjuB05g37060S, BjuB05g39340S, BjuB06g05170S, BjuB06g10120S, BjuB06g25600S, BjuB06g33570S, BjuB06g44780S, BjuB07g02500S, BjuB07g04430S, BjuB07g12810S, BjuB08g00070S, BjuB08g20410S, BjuB08g28630S, BjuB08g38630S, BjuB08g49170S, BjuB08g57780S, BjuB08g60330S